Organism: Volvox carteri
Source: VcarteriCyc enzyme list, placed on PMN pathways by enzyme name (computationally predicted pathway/genome database)

Reactions in order:
1. L-leucine + 2-oxoglutarate <=> L-glutamate + 4-methyl-2-oxopentanoate (EC 2.6.1.6, 2.6.1.42)
   enzyme: leucine transaminase, encoded by Vocar.0022s0226, Vocar.0026s0064, Vocar.0004s0472
2. 4-methyl-2-oxopentanoate + coenzyme A + NAD+ => isovaleryl-CoA + CO2 + NADH (EC 1.2.1.25)
   no enzyme is linked to this step in the database
3. isovaleryl-CoA + an oxidized electron-transfer flavoprotein + H+ => 3-methylcrotonyl-CoA + a reduced electron-transfer flavoprotein (EC 1.3.8.4)
   enzyme: isovaleryl-CoA dehydrogenase, encoded by Vocar.0029s0163
4. 3-methylcrotonyl-CoA + hydrogen carbonate + ATP => 3-methylglutaconyl-CoA + ADP + phosphate + H+ (EC 6.4.1.4)
   enzyme: 3-methylcrotonyl-CoA carboxylase, encoded by Vocar.0015s0297, Vocar.0002s0623
5. H2O + 3-methylglutaconyl-CoA => (S)-3-hydroxy-3-methylglutaryl-CoA (EC 4.2.1.18)
   enzyme: methylglutaconyl-CoA hydratase, encoded by Vocar.0001s1161
6. (S)-3-hydroxy-3-methylglutaryl-CoA => acetoacetate + acetyl-CoA (EC 4.1.3.4)
   enzyme: hydroxymethylglutaryl-CoA lyase, encoded by Vocar.0031s0052

Genes (8): Vocar.0022s0226, Vocar.0026s0064, Vocar.0004s0472, Vocar.0029s0163, Vocar.0015s0297, Vocar.0002s0623, Vocar.0001s1161, Vocar.0031s0052

The pathway described above is: L-leucine degradation I

Identifier: LEU-DEG2-PWY
Pathway class: L-leucine Degradation
Evidence in the reference record: computational

Summary (from the reference record of this pathway):
In plants the branched-chain amino acids, leucine, isoleucine and valine, can be broken down. The end products of the catabolic pathways, acetyl-CoA, propionyl-CoA and acetoacetate, enter the TCA cycle to generate energy. The branched-chain amino acids promote their own degradations, but only during seed germination, senescence, or under sugar starvation. It suggests the degradation pathways provide alternative carbon sources for the plant during severe conditions. In addition, the branched-chain amino acids and their derived alpha-keto acids are cytotoxic. Thus the degradation pathways may be an important detoxification mechanism to prevent their build-up. Degradation of the three branched-chain amino acids shares the same enzymes for the initial steps. All the Arabidopsis enzymes for leucine degradation have been detected in mitochondria [PMID 14764908], suggesting a mitochondrial location of the pathway. A few later step enzymes for isoleucine and valine degradation were not detected in this organelle. Rather, they were found in peroxisomes. It is possible that the degradation of isoleucine and valine spans mitochondria and peroxisomes in Arabidopsis [PMID 14764908]. In some other plants including mung bean and sunflower, isolated peroxisomes can convert labeled branched-chain amino acids to propionyl- and acetyl-CoAs. It indicates peroxisomes could be the sole location of branched-chain amino acid degradation pathways in certain species [PMID 16666252, 16667190].
